EMBL GEMs Tistlia consotensis USBA 355: Aromatic Acid Breakdown
Organism: Tistlia consotensis USBA 355
3 reactions and 5 genes.
The model file names no subsystems; reactions are grouped by the subsystem or pathway that their identifiers have in BiGG, VMH, KEGG or MetaCyc, so a group may be only a fragment of its pathway.

reaction | equation | compartment | EC | gene rule | PMID
HPA permease | H+ [periplasm] + 3 Hydroxyphenylacetic acid [periplasm] → H+ [cytosol] + 3 Hydroxyphenylacetic acid [cytosol] | several | - | WP_085126477.1 | -
HPA monooxygenase | H+ + NADH + O2 + 3 Hydroxyphenylacetic acid → H2O + NAD+ + 3-4-Dihydroxyphenylacetate | cytosol | 1.14.14.9 | WP_085122907.1 and WP_085122908.1 | -
Phenylacetic acid transport via outer membrane porin | Phenylacetic acid [extracellular space] ⇌ Phenylacetic acid [periplasm] | several | - | WP_085122755.1 or WP_085124226.1 | -

Genes: WP_085126477.1, WP_085122907.1, WP_085122908.1, WP_085122755.1, WP_085124226.1